Organism: Miscanthus sinensis
Source: MapMan bin assignment (PLAZA 5.0)

Genes assigned to this bin (4):
Misin02G141000, Misin01G136600, Misin10G101100, Misin09G109400

MapMan bin: Vesicle trafficking > exocytic trafficking > Exocyst complex > component SEC3
Identifier: 22.5.1.2
Parent bin: Vesicle trafficking > exocytic trafficking > Exocyst complex
